Gut microbiome atlas model msp_0830: Nicotinate and nicotinamide metabolism
Organism: unclassified Rhodospirillaceae (metagenomic species pangenome msp_0830)
10 reactions.
The model file names no subsystems; reactions are grouped by the subsystem or pathway that their identifiers have in BiGG, VMH, KEGG or MetaCyc, so a group may be only a fragment of its pathway.

1. NADPH:NAD+ oxidoreductase (B-specific), EC 1.6.1.1, 1.6.1.2
   NAD + NADPH ⇌ NADH + NADP  (cytosol)

2. ATP:nicotinamide-nucleotide adenylyltransferase, EC 2.7.7.1, 2.7.7.18
   ATP + Nicotinamide ribonucleotide ⇌ NAD + PPi  (cytosol)

3. N-Ribosylnicotinamide ribohydrolase, EC 3.2.2.1
   H2O + N-Ribosylnicotinamide → H+ + D-Ribose + Nicotinamide  (cytosol)

4. Nicotinamide amidohydrolase, EC 3.5.1.19
   H2O + Nicotinamide → NH3 + Niacin  (cytosol)

5. Nicotinate D-ribonucleotide:pyrophosphate phosphoribosyltransferase, EC 2.4.2.11
   PPi + Nicotinate ribonucleotide ⇌ H+ + PRPP + Niacin  (cytosol)

6. Nicotinate D-ribonucleoside:orthophosphate ribosyltransferase, EC 2.4.2.1
   Phosphate + Nicotinate D-ribonucleoside ⇌ Niacin + Ribose 1-phosphate  (cytosol)

7. N-Ribosylnicotinamide:orthophosphate ribosyltransferase, EC 2.4.2.1
   Phosphate + N-Ribosylnicotinamide ⇌ Nicotinamide + Ribose 1-phosphate  (cytosol)

8. ATP:nicotinamide-nucleotide adenylyltransferase, EC 2.7.7.1, 2.7.7.18
   ATP + Nicotinate ribonucleotide ⇌ PPi + Deamido-NAD  (cytosol)

9. Deamino-NAD+:ammonia ligase (AMP-forming), EC 6.3.1.5
   ATP + NH3 + Deamido-NAD → NAD + PPi + AMP  (cytosol)

10. Deamido-NAD+:L-glutamine amido-ligase (AMP-forming), EC 6.3.5.1
   H2O + ATP + L-Glutamine + Deamido-NAD → NAD + PPi + AMP + L-Glutamate  (cytosol)